Organism: Medioppia subpectinata. Proteins placed by automatic annotation (unreviewed entries).

Other members. Genes: OSB1V03_LOCUS7907 (A0A7R9KQF1), OSB1V03_LOCUS12368 (A0A7R9KZL4), OSB1V03_LOCUS17386 (A0A7R9LDQ6), OSB1V03_LOCUS7906 (A0A7R9Q136), OSB1V03_LOCUS14849 (A0A7R9Q7J9), OSB1V03_LOCUS17895 (A0A7R9QBS5), OSB1V03_LOCUS19443 (A0A7R9QGA0)

Pathway: glycogen metabolism (glycan biosynthesis) in Medioppia subpectinata.
